Pathway: Nicotinate and nicotinamide metabolism - Undibacterium sp. KW1
KEGG pathway und00760
Organism: Undibacterium sp. KW1 (Prokaryotes > Bacteria > Betaproteobacteria > Undibacterium)
Genes are placed on KEGG's reference pathway by orthology. The organism may not use every step.
Only part of this genome's gene assignments is listed here.
Class: Metabolism > Metabolism of cofactors and vitamins

## NAD biosynthesis, aspartate => quinolinate => NAD (module M00115, complete in this genome)
Step 1: L-Aspartate => Iminoaspartate. L-Aspartate + Oxygen <=> Iminoaspartate + Hydrogen peroxide (R00481, EC 1.4.3.16). Catalysed by L-aspartate oxidase: nadB (UNDKW_2077).
Step 2: Iminoaspartate => Quinolinate. Quinolinate + 2 H2O + Orthophosphate <=> Iminoaspartate + Glycerone phosphate (R04292, EC 2.5.1.72). Catalysed by quinolinate synthase: nadA (UNDKW_2069).
Step 3: Quinolinate => Nicotinate D-ribonucleotide. Nicotinate D-ribonucleotide + Diphosphate + CO2 <=> Quinolinate + 5-Phospho-alpha-D-ribose 1-diphosphate (R03348, EC 2.4.2.19). Catalysed by nicotinate-nucleotide pyrophosphorylase (carboxylating): nadC (UNDKW_2070).
Step 4: Nicotinate D-ribonucleotide <=> Deamino-NAD+. ATP + Nicotinate D-ribonucleotide <=> Diphosphate + Deamino-NAD+ (R03005, EC 2.7.7.1, 2.7.7.18). Catalysed by nicotinate-nucleotide adenylyltransferase: nadD (UNDKW_3260); bifunctional NMN adenylyltransferase/nudix hydrolase: UNDKW_0252.
Step 5: Deamino-NAD+ => NAD+. ATP + Deamino-NAD+ + L-Glutamine + H2O <=> AMP + Diphosphate + NAD+ + L-Glutamate (R00257, EC 6.3.5.1). Catalysed by NAD+ synthase (glutamine-hydrolysing): UNDKW_0250, nadE (UNDKW_2108).

## Further reactions
Succinate semialdehyde => Succinate. Succinate semialdehyde + NAD+ + H2O <=> Succinate + NADH + H+ (R00713, EC 1.2.1.16). Catalysed by succinate-semialdehyde dehydrogenase / glutarate-semialdehyde dehydrogenase: gabD (UNDKW_0898).
Succinate semialdehyde => Succinate. Succinate semialdehyde + NADP+ + H2O <=> Succinate + NADPH + H+ (R00714, EC 1.2.1.16, 1.2.1.79). Catalysed by succinate-semialdehyde dehydrogenase / glutarate-semialdehyde dehydrogenase: gabD.
Nicotinate D-ribonucleotide <=> Nicotinate. Nicotinate D-ribonucleotide + Diphosphate + ADP + Orthophosphate <=> Nicotinate + 5-Phospho-alpha-D-ribose 1-diphosphate + ATP + H2O + H+ (R01724, EC 6.3.4.21). Catalysed by nicotinate phosphoribosyltransferase: pncB (UNDKW_0249).
Nicotinate D-ribonucleotide => Nicotinate D-ribonucleoside. Nicotinate D-ribonucleotide + H2O <=> Nicotinate D-ribonucleoside + Orthophosphate (R03346, EC 3.1.3.5). Catalysed by 5'-nucleotidase: UNDKW_1907, UNDKW_5294; 5'/3'-nucleotidase: surE (UNDKW_2200).
Nicotinate D-ribonucleoside <=> Nicotinate. Nicotinate D-ribonucleoside + Orthophosphate <=> Nicotinate + alpha-D-Ribose 1-phosphate + H+ (R02295, EC 2.4.2.1). Catalysed by purine-nucleoside phosphorylase: deoD (UNDKW_0097).
Nicotinamide D-ribonucleotide <=> NAD+. ATP + Nicotinamide D-ribonucleotide <=> Diphosphate + NAD+ (R00137, EC 2.7.7.1, 2.7.7.18). Catalysed by nicotinate-nucleotide adenylyltransferase: nadD; bifunctional NMN adenylyltransferase/nudix hydrolase: UNDKW_0252.
NAD+ => NADP+. ATP + NAD+ <=> ADP + NADP+ (R00104, EC 2.7.1.23). Catalysed by NAD+ kinase: nadK (UNDKW_0883).
NAD+ => Nicotinamide. NAD+ + Histone N6-acetyl-L-lysine + H2O <=> Nicotinamide + Histone-L-lysine + O-Acetyl-ADP-ribose + H+ (R10633, EC 2.3.1.286). Catalysed by NAD-dependent protein deacetylase/lipoamidase: UNDKW_1719.
NAD+ => Nicotinamide. NAD+ + Protein N6-acetyl-L-lysine + H2O <=> Nicotinamide + Protein lysine + O-Acetyl-ADP-ribose + H+ (R10634, EC 2.3.1.286). Catalysed by NAD-dependent protein deacetylase/lipoamidase: UNDKW_1719.
NAD+ <=> NADP+. NADPH + NAD+ + H+ <=> NADP+ + NADH + H+ (R13176, EC 7.1.1.1). Catalysed by proton-translocating NAD(P)+ transhydrogenase subunit alpha: pntAA (UNDKW_0978), pntAB (UNDKW_0980); proton-translocating NAD(P)+ transhydrogenase subunit beta: pntB (UNDKW_0981).
Nicotinamide D-ribonucleotide => Nicotinate D-ribonucleotide. Nicotinamide D-ribonucleotide + H2O <=> Nicotinate D-ribonucleotide + Ammonia (R02322, EC 3.5.1.42). Catalysed by nicotinamide-nucleotide amidase: UNDKW_1380.
Nicotinamide D-ribonucleotide => Nicotinamide-beta-riboside. Nicotinamide D-ribonucleotide + H2O <=> Nicotinamide-beta-riboside + Orthophosphate (R02323, EC 3.1.3.5). Catalysed by 5'-nucleotidase: UNDKW_1907, UNDKW_5294; 5'/3'-nucleotidase: surE.
Nicotinamide-beta-riboside <=> Nicotinamide. Nicotinamide-beta-riboside + Orthophosphate <=> Nicotinamide + alpha-D-Ribose 1-phosphate (R02294, EC 2.4.2.1). Catalysed by purine-nucleoside phosphorylase: deoD.

## Modules complete in this genome
NAD biosynthesis, aspartate => quinolinate => NAD (M00115)
